Organism: Kribbella antibiotica. Proteins placed by automatic annotation (unreviewed entries).

Sub-pathway: UDP-alpha-D-glucuronate from UDP-alpha-D-glucose
Step 1 of 1: UDP-glucose 6-dehydrogenase (EC 1.1.1.22). Genes: E1263_22490 (A0A4R4ZIZ8), E1263_09890 (A0A4R4ZPB6)
  UDP-alpha-D-glucose + 2 NAD(+) + H2O = UDP-alpha-D-glucuronate + 2 NADH + 3 H(+) [RHEA:23596]

Pathway: UDP-alpha-D-glucuronate biosynthesis (nucleotide-sugar biosynthesis) in Kribbella antibiotica.
